Organism: Oryza punctata
Source: OpunctataCyc enzyme list, placed on PMN pathways by enzyme name (computationally predicted pathway/genome database)

Reaction steps:
1. S-adenosyl-L-methionine + 5-amino-1-(5-phospho-β-D-ribosyl)imidazole => 4-amino-2-methyl-5-(phosphooxymethyl)pyrimidine + 5'-deoxyadenosine + L-methionine + formate + carbon monoxide + 3 H+ (EC 4.1.99.17)
   enzyme: phosphomethylpyrimidine synthase, encoded by OPUNC03G16850
2. 4-amino-2-methyl-5-(phosphooxymethyl)pyrimidine + ATP => 4-amino-2-methyl-5-(diphosphooxymethyl)pyrimidine + ADP (EC 2.7.4.7)
   no enzyme is linked to this step in the database
3. glycine + a [protein]-L-cysteine + NAD+ => 2-carboxylate-4-methyl-5-beta-(ethyl adenosine 5-diphosphate) thiazole + nicotinamide + a [protein]-2-aminoprop-2-enoate + 3 H2O + 2 H+ (EC 2.4.2.60)
4. 2-carboxylate-4-methyl-5-beta-(ethyl adenosine 5-diphosphate) thiazole + H2O => AMP + 4-methyl-5-(2-phosphooxyethyl)thiazole + CO2 + H+
5. 4-methyl-5-(2-phosphooxyethyl)thiazole + 4-amino-2-methyl-5-(diphosphooxymethyl)pyrimidine + H+ => thiamine phosphate + diphosphate (EC 2.5.1.3)
   enzyme: thiamine phosphate synthase, encoded by OPUNC02G05800, OPUNC03G04930, OPUNC12G05180, OPUNC06G19940
6. thiamine phosphate + H2O => thiamine + phosphate (EC 3.1.3.100)
   no enzyme is linked to this step in the database
7. thiamine + ATP => H+ + thiamine diphosphate + AMP (EC 2.7.6.2)
   enzyme: thiamine pyrophosphokinase, encoded by OPUNC09G04780, OPUNC01G41840, OPUNC05G11910, OPUNC01G14730

Genes (9): OPUNC03G16850, OPUNC02G05800, OPUNC03G04930, OPUNC12G05180, OPUNC06G19940, OPUNC09G04780, OPUNC01G41840, OPUNC05G11910, OPUNC01G14730

This is the pathway superpathway of thiamine diphosphate biosynthesis III (eukaryotes)

Identifier: THISYNARA-PWY
Synonyms: vitamin B1 biosynthesis IV (eukaryotes); thiamine diphosphate biosynthesis (plants)
Pathway class: Thiamine Biosynthesis
Sub-pathways: thiamine diphosphate biosynthesis IV (eukaryotes); 4-amino-2-methyl-5-diphosphomethylpyrimidine biosynthesis
Evidence in the reference record: computational

Summary (from the reference record of this pathway):
General Background Thiamine diphosphate, also known as vitamin B1, is known to play a fundamental role in energy metabolism. It is an essential cofactor for a variety of enzymes such as transketolase, pyruvate dehydrogenase, pyruvate decarboxylase, and α-ketoglutarate dehydrogenase [PMID 15326535]. Its discovery followed from the original early research on the anti-beriberi factor found in rice bran. Beriberi, a neurological disease, was particularly prevalent in Asia, where the refining of rice resulted in the removal of the thiamine-containing husk. Thiamine is synthesized de novo by microorganisms, plants and some lower eukaryotes (e.g. Plasmodium), but not by higher eukaryotes, which must obtain it through their diet. About This Pathway The thiamine biosynthesis pathway illustrated here has been most extensively studied in the yeast Saccharomyces cerevisiae and the plant Arabidopsis thaliana col. Thiamine phosphate is formed by the coupling of two moieties, the pyrimidine 4-amino-2-methyl-5-(diphosphomethyl)pyrimidine and the thiazole 4-methyl-5-(2-phosphooxyethyl)thiazole, which are produced by two different pathways. In eukaryotes thiamine phosphate is first dephosphorylated intothiamine, which is diphosphorylated to thiamine diphosphate, the activive form of thiamine. The occurrence of thiamine triphosphate in plants has also been demonstrated; however the physiological function of that compound remains to be shown [PMID 12943234]. While many of the enzymes involved in eukaryotic thiamine biosynthesis have been identified, most of the enzymes have not been extensively characterized at a biochemical level. Moreover, several steps in the pathway require further clarification. For example, the source of the sulfur in thiazole has not been identified, and the gene encoding the putative TMP phosphatase has not been discovered. The subcellular compartmentalization of thiamine biosynthesis is also a subject of on-going investigation. The Arabidopsis proteins TH1, ThiC, and TH1 all localize to the chloroplasts [PMID 18048325, 18332905, 17174261, 11575719], but THI1 can also localize to the mitochondria [PMID 11575719]. The downstream TPK1 and TPK2 enzymes are both cytosolic in Arabidopsis [PMID 17611796], suggesting that intermediates in the vitamin B1 biosynthesis pathway may need to be transported out of organelles for thiamine diphosphate synthesis to be completed. In addition, because TPP is used as a cofactor for enzymes present in different organelles, TPP transporters likely exist as well [PMID 17611796].
